Peptidyl-diphthamide biosynthesis in Thermogladius calderae 1633

Class: Protein modification. Proteins placed by automatic annotation (unreviewed entries).

Member: diphthine synthase (EC 2.1.1.98). Genes: dphB (TCELL_0750, I3TEI6)
  2-[(3S)-amino-3-carboxypropyl]-L-histidyl-[translation elongation factor 2] + 3 S-adenosyl-L-methionine = diphthine-[translation elongation factor 2] + 3 S-adenosyl-L-homocysteine + 3 H(+) [RHEA:36415]
Member: 2-(3-amino-3-carboxypropyl)histidine synthase (EC 2.5.1.108). Genes: TCELL_0451 (I3TDN8)
  L-histidyl-[translation elongation factor 2] + S-adenosyl-L-methionine = 2-[(3S)-amino-3-carboxypropyl]-L-histidyl-[translation elongation factor 2] + S-methyl-5'-thioadenosine + H(+) [RHEA:36783]
